Organism: Gluconacetobacter diazotrophicus PA1 5. Proteins placed by automatic annotation (unreviewed entries).

Sub-pathway: AMP from IMP
Step 2 of 2: adenylosuccinate lyase (EC 4.3.2.2). Genes: purB (GDI1954, A9HJE7)
  (2S)-2-[5-amino-1-(5-phospho-beta-D-ribosyl)imidazole-4-carboxamido]succinate = 5-amino-1-(5-phospho-beta-D-ribosyl)imidazole-4-carboxamide + fumarate [RHEA:23920]
  N(6)-(1,2-dicarboxyethyl)-AMP = fumarate + AMP [RHEA:16853]

Pathway: AMP biosynthesis via de novo pathway (purine metabolism) in Gluconacetobacter diazotrophicus PA1 5.
